DNA damage response > DNA damage sensing and signalling > ATM pathway > MRN damage sensor complex > component RAD50
Marchantia polymorpha, MapMan bin assignment (MapMan store resource 538)

Identifier: 14.1.1.1.2
Parent bin: DNA damage response > DNA damage sensing and signalling > ATM pathway > MRN damage sensor complex

Genes assigned to this bin (1):
- mapoly0027s0186
